A KEGG organism pathway
Organism: Prionailurus viverrinus (fishing cat) (Eukaryotes > Animals > Mammals > Carnivora)
Derived from the reference map by orthology, which does not show that the pathway is active here.

Interactions and regulation (reference wiring, genes placed by orthology):
  CD80/CD86 activates CD28.
  FASLG activates FAS.
  CD40LG activates CD40.
  125168154 [IGH]/125168156 [IGH] binds 125160364 [MHC1] group (125160364 [MHC1], 125165316 [MHC1], 125165372 [MHC1], 125166131 [MHC1], 125166132 [MHC1], 125166134 [MHC1], 125166135 [MHC1], 125166136 [MHC1], 125166137 [MHC1], 125165363 [MHC2], 125165364 [MHC2], 125165420 [MHC2], 125165421 [MHC2], 125165749 [MHC2], 125165819 [MHC2], 125165820 [MHC2], 125165821 [MHC2], 125165833 [MHC2], 125166246 [MHC2], 125166290 [MHC2], 125166723 [MHC2]).

Genes:
  TNF (125165327): tumor necrosis factor [K03156]
  CD40 (125161911): tumor necrosis factor receptor superfamily member 5 isoform X1 [K03160]
  CD40LG (125156928): CD40 ligand [K03161]
  FASLG (125154937): tumor necrosis factor ligand superfamily member 6 [K04389]
  FAS (125148091): tumor necrosis factor receptor superfamily member 6 isoform X1 [K04390]
  IFNG (125170497): interferon gamma [K04687]
  IL12A (125175189): interleukin-12 subunit alpha [K05406]
  CD80 (125175427): CD80 antigen [K05412]
  CD86 (125174631): T-lymphocyte activation antigen CD86 isoform X1 [K05413]
  IL12B (125148412): interleukin-12 subunit beta [K05425]
  IL5 (125160828): interleukin-5 [K05428]
  IL2 (125164688): interleukin-2 [K05429]
  IL4 (125171069): interleukin-4 [K05430]
  IL10 (125155666): interleukin-10 isoform X1 [K05443]
  CD28 (125173472): T-cell-specific surface glycoprotein CD28 [K06470]
  125160364: H-2 class I histocompatibility antigen, Q10 alpha chain-like [K06751]
  125165316: patr class I histocompatibility antigen, A-2 alpha chain-like isoform X1 [K06751]
  125165372: popy Class I histocompatibility antigen, A-1 alpha chain-like isoform X1 [K06751]
  125166131: class I histocompatibility antigen, Gogo-B*0103 alpha chain-like isoform X1 [K06751]
  125166132: DLA class I histocompatibility antigen, A9/A9 alpha chain-like isoform X1 [K06751]
  125166134: LOW QUALITY PROTEIN: DLA class I histocompatibility antigen, A9/A9 alpha chain-like [K06751]
  125166135: BOLA class I histocompatibility antigen, alpha chain BL3-7-like [K06751]
  125166136: class I histocompatibility antigen, Gogo-B*0103 alpha chain-like isoform X1 [K06751]
  125166137: class I histocompatibility antigen, Gogo-B*0101 alpha chain-like isoform X1 [K06751]
  125165363: HLA class II histocompatibility antigen, DM beta chain isoform X1 [K06752]
  125165364: HLA class II histocompatibility antigen, DM alpha chain isoform X1 [K06752]
  125165420: DLA class II histocompatibility antigen, DR-1 beta chain-like [K06752]
  125165421: HLA class II histocompatibility antigen, DR alpha chain-like [K06752]
  125165749: DLA class II histocompatibility antigen, DR-1 beta chain [K06752]
  125165819: HLA class II histocompatibility antigen, DO alpha chain [K06752]
  125165820: LOW QUALITY PROTEIN: HLA class II histocompatibility antigen, DP beta 1 chain-like [K06752]
  125165821: LOW QUALITY PROTEIN: HLA class II histocompatibility antigen, DP alpha 1 chain [K06752]
  125165833: DLA class II histocompatibility antigen, DR-1 beta chain-like [K06752]
  125166246: HLA class II histocompatibility antigen, DO beta chain-like isoform X1 [K06752]
  125166290: HLA class II histocompatibility antigen, DR alpha chain-like [K06752]
  125166723: HLA class II histocompatibility antigen, DR alpha chain [K06752]
  125168154: immunoglobulin heavy chain [K06856]
  125168156: immunoglobulin heavy chain [K06856]
  PRF1 (125148000): perforin 1 [K07818]

Name of this pathway: Allograft rejection - Prionailurus viverrinus (fishing cat)
KEGG pathway pviv05330
Class: Human Diseases > Immune disease
